Carbon fixation pathways in prokaryotes - Veillonella parvula
KEGG pathway vpr00720
Organism: Veillonella parvula (Prokaryotes > Bacteria > other Bacillota > Veillonella)
The steps and any description are KEGG's general ones. This genome's genes are matched to them by orthology.
Class: Metabolism > Energy metabolism

[Phosphate acetyltransferase-acetate kinase pathway, acetyl-CoA => acetate (module M00579, complete in this genome)]
1. Acetyl-CoA <=> Acetyl phosphate. Acetyl-CoA + Orthophosphate <=> CoA + Acetyl phosphate (R00230, EC 2.3.1.8). Catalysed by phosphate acetyltransferase: Vpar_1716.
2. Acetyl phosphate <=> Acetate. ATP + Acetate <=> ADP + Acetyl phosphate (R00315, EC 2.7.2.1). Catalysed by acetate kinase: Vpar_1231.

[Reductive acetyl-CoA pathway (Wood-Ljungdahl pathway) (module M00377, partly present)]
1. CO2 => CO. CO + H2O + 2 Oxidized ferredoxin <=> CO2 + 2 Reduced ferredoxin + 2 H+ (R07157, EC 1.2.7.4). Catalysed by anaerobic carbon-monoxide dehydrogenase catalytic subunit: Vpar_0209.
2. From the substrate of step 1: CO2 => Formate. Reaction R00134 or R12754. No gene is listed for this step.
3. Formate + Tetrahydrofolate => 10-Formyltetrahydrofolate. Tetrahydrofolate + Formate + ATP <=> ADP + Orthophosphate + 10-Formyltetrahydrofolate (R00943, EC 6.3.4.3). Catalysed by formate--tetrahydrofolate ligase: Vpar_1289.
4. 10-Formyltetrahydrofolate => 5,10-Methenyltetrahydrofolate. 5,10-Methenyltetrahydrofolate + H2O <=> 10-Formyltetrahydrofolate + H+ (R01655, EC 3.5.4.9). Catalysed by methylenetetrahydrofolate dehydrogenase (NADP+) / methenyltetrahydrofolate cyclohydrolase: Vpar_1519; methenyltetrahydrofolate cyclohydrolase: Vpar_1288.
5. 5,10-Methenyltetrahydrofolate => 5,10-Methylenetetrahydrofolate. 5,10-Methylenetetrahydrofolate + NADP+ <=> 5,10-Methenyltetrahydrofolate + NADPH (R01220, EC 1.5.1.5). Catalysed by methylenetetrahydrofolate dehydrogenase (NADP+) / methenyltetrahydrofolate cyclohydrolase: Vpar_1519.
6. 5,10-Methylenetetrahydrofolate => 5-Methyltetrahydrofolate. 5-Methyltetrahydrofolate + NAD+ <=> 5,10-Methylenetetrahydrofolate + NADH + H+ (R07168, EC 1.5.1.54). Catalysed by methylenetetrahydrofolate reductase (NADH): Vpar_1851.
7. CO + 5-Methyltetrahydrofolate => Tetrahydrofolate + Acetyl-CoA. Reaction R02289 then R08433 or R10243. No gene is listed for this step.

[Further reactions]
  (S)-Methylmalonyl-CoA => (R)-Methylmalonyl-CoA. (R)-Methylmalonyl-CoA <=> (S)-Methylmalonyl-CoA (R02765, EC 5.1.99.1). Catalysed by methylmalonyl-CoA/ethylmalonyl-CoA epimerase: Vpar_1245.
  (R)-Methylmalonyl-CoA <=> Succinyl-CoA (R00833, EC 5.4.99.2). Catalysed by methylmalonyl-CoA mutase: Vpar_1762, Vpar_1763; methylmalonyl-CoA mutase, N-terminal domain: Vpar_1248; methylmalonyl-CoA mutase, C-terminal domain: Vpar_1247.
  Succinate <=> Fumarate. Quinone + Succinate <=> Hydroquinone + Fumarate (R02164, EC 1.3.5.1). Catalysed by succinate dehydrogenase iron-sulfur subunit: Vpar_1704; succinate dehydrogenase cytochrome b subunit: Vpar_1703.
  Fumarate <=> (S)-Malate. (S)-Malate <=> Fumarate + H2O (R01082, EC 4.2.1.2). Catalysed by fumarate hydratase subunit alpha: Vpar_1529; fumarate hydratase subunit beta: Vpar_1528; fumarate hydratase, class II: Vpar_1657.
  Acetoacetyl-CoA => Acetyl-CoA. 2 Acetyl-CoA <=> CoA + Acetoacetyl-CoA (R00238, EC 2.3.1.9). Catalysed by acetyl-CoA C-acetyltransferase: Vpar_0651.
  Acetyl-CoA => Pyruvate. 2 Reduced ferredoxin + Acetyl-CoA + CO2 + 2 H+ <=> 2 Oxidized ferredoxin + Pyruvate + CoA (R01196, EC 1.2.7.1, 1.2.7.11). Catalysed by 2-oxoglutarate/2-oxoacid ferredoxin oxidoreductase subunit alpha: Vpar_1461; 2-oxoglutarate/2-oxoacid ferredoxin oxidoreductase subunit beta: Vpar_1460; pyruvate-ferredoxin/flavodoxin oxidoreductase: Vpar_1390.
  Acetyl-CoA => Pyruvate. Pyruvate + CoA + Oxidized flavodoxin <=> Acetyl-CoA + CO2 + Reduced flavodoxin (R10866, EC 1.2.8.1). Catalysed by pyruvate-ferredoxin/flavodoxin oxidoreductase: Vpar_1390.
  Pyruvate => Phosphoenolpyruvate. ATP + Pyruvate + H2O <=> AMP + Phosphoenolpyruvate + Orthophosphate (R00199, EC 2.7.9.2). Catalysed by pyruvate, water dikinase: Vpar_1061.
  Pyruvate => Oxaloacetate. ATP + Pyruvate + HCO3- <=> ADP + Orthophosphate + Oxaloacetate (R00344, EC 6.4.1.1). Catalysed by pyruvate carboxylase: Vpar_0752.
  Succinyl-CoA => 2-Oxoglutarate. 2 Reduced ferredoxin + Succinyl-CoA + CO2 + 2 H+ <=> 2 Oxidized ferredoxin + 2-Oxoglutarate + CoA (R01197, EC 1.2.7.11, 1.2.7.3). Catalysed by 2-oxoglutarate/2-oxoacid ferredoxin oxidoreductase subunit alpha: Vpar_1461; 2-oxoglutarate/2-oxoacid ferredoxin oxidoreductase subunit beta: Vpar_1460.

[Modules complete in this genome]
  Phosphate acetyltransferase-acetate kinase pathway, acetyl-CoA => acetate (M00579)
